L-ascorbate biosynthesis in Streptosporangium sandarakinum

Class: Cofactor biosynthesis. Proteins placed by automatic annotation (unreviewed entries).

Other members. Genes: HDA43_005674 (A0A852V0P2)
